Organism: Aurantiacibacter gangjinensis JCM 15420, genome GCF_001886695.1 (Alphaproteobacteria); 34 of 67 orthologous groups of one pathway present.

- DusA, tRNA-dihydrouridine synthase (COG0042; EC 1.3.1.91): BMF35_RS09390 (WP_047005710.1, 338 aa)
- MiaA, tRNA A37 N6-isopentenylltransferase MiaA (COG0324; EC 2.5.1.75): BMF35_RS09065 (WP_047005659.1, 313 aa)
- MiaB, tRNA A37 methylthiotransferase MiaB (COG0621; EC 2.8.4.3): BMF35_RS07200 (WP_047005360.1, 447 aa), BMF35_RS10845 (WP_047005953.1, 405 aa), BMF35_RS12915 (WP_047007742.1, 460 aa)
- TsaB, tRNA A37 threonylcarbamoyladenosine modification protein TsaB (COG1214): BMF35_RS07225 (WP_047005365.1, 210 aa)
- TsaC, tRNA A37 threonylcarbamoyladenosine synthetase subunit TsaC/SUA5/YrdC (COG0009; EC 2.7.7.87): BMF35_RS03475 (WP_047006932.1, 311 aa)
- TsaD, tRNA A37 threonylcarbamoyltransferase TsaD (COG0533; EC 2.3.1.234): BMF35_RS06630 (WP_047007706.1, 345 aa)
- TsaE, tRNA A37 threonylcarbamoyladenosine biosynthesis protein TsaE (COG0802): BMF35_RS10490 (WP_047005895.1, 145 aa)
- TrmB, tRNA G46 N7-methylase TrmB (COG0220; EC 2.1.1.33): BMF35_RS04340 (WP_047007057.1, 242 aa)
- TrmD, tRNA G37 N-methylase TrmD (COG0336; EC 2.1.1.228): BMF35_RS08285 (WP_047005538.1, 285 aa)
- MnmA, tRNA U34 2-thiouridine synthase MnmA/TrmU, contains the PP-loop ATPase domain (COG0482; EC 2.8.1.13): BMF35_RS03690 (WP_047007581.1, 385 aa)
- MnmE, tRNA U34 5-carboxymethylaminomethyl modifying GTPase MnmE/TrmE (COG0486): BMF35_RS03435 (WP_047006926.1, 424 aa)
- MnmG, tRNA U34 5-carboxymethylaminomethyl modifying enzyme MnmG/GidA (COG0445): BMF35_RS03440 (WP_047006927.1, 617 aa)
- PcnB, tRNA nucleotidyltransferase/poly(A) polymerase (COG0617; EC 2.7.7.72): BMF35_RS11785 (WP_047006094.1, 390 aa)
- QueA, S-adenosylmethionine:tRNA-ribosyltransferase-isomerase (queuine synthetase) (COG0809; EC 2.4.99.17): BMF35_RS09115 (WP_047005667.1, 345 aa)
- QueC, 7-cyano-7-deazaguanine synthase (queuosine biosynthesis) (COG0603; EC 6.3.4.20): BMF35_RS04090 (WP_047007019.1, 232 aa)
- QueE, 7-carboxy-7-deazaguanine synthase NrdG/QueE (COG0602; EC:4.3.99.3): BMF35_RS01375 (WP_047006370.1, 244 aa)
- QueFC, NADPH-dependent 7-cyano-7-deazaguanine reductase QueF, C-terminal domain (COG0780; EC 1.7.1.13): BMF35_RS00755 (WP_047006276.1, 155 aa)
- QueG, Epoxyqueuosine reductase QueG (queuosine biosynthesis) (COG1600; EC 1.17.99.6): BMF35_RS02690 (WP_047006807.1, 349 aa)
- Gcd14, tRNA A58 N-methylase Trm61 (COG2519; EC 2.1.1.220): BMF35_RS05485 (WP_052766081.1, 210 aa), BMF35_RS11605 (WP_206539543.1, 189 aa)
- SpoU, tRNA G18 (ribose-2'-O)-methylase SpoU (COG0566; EC 2.1.1.34): BMF35_RS11080 (WP_047005988.1, 266 aa), BMF35_RS11910 (WP_047006114.1, 266 aa)
- TadA, tRNA(Arg) A34 adenosine deaminase TadA (COG0590; EC 3.5.4.33): BMF35_RS03090 (WP_071961164.1, 151 aa)
- RluF, tRNA(Tyr)-35 pseudouridylate synthase RluF (COG1187): BMF35_RS08075 (WP_047006440.1, 250 aa), BMF35_RS09190 (WP_047005678.1, 183 aa)
- Tgt, Queuine/archaeosine tRNA-ribosyltransferase (COG0343; EC 2.4.2.29): BMF35_RS09140 (WP_047005670.1, 377 aa)
- TilS, tRNA(Ile)-lysidine synthase TilS/MesJ or tRNA-C32 2-thiocytidine synthase TtcA (COG0037; EC 6.3.4.19;EC 2.8.1.-): BMF35_RS12840 (WP_052766141.1, 323 aa)
- Trm4, tRNA-C34 or C48 C5-methylase Trm4/Trm9 (COG0144; EC:2.1.1.229;EC 2.1.1.-): BMF35_RS04850 (WP_047007141.1, 409 aa), BMF35_RS08620 (WP_047005594.1, 392 aa)
- Trm7, tRNA-C32/G34 (ribose-2'-O)-methylase Trm7 (COG0293; EC 2.1.1.205): BMF35_RS12440 (WP_047007808.1, 223 aa)
- TrmA, tRNA/tmRNA/rRNA uracil-C5-methylase, TrmA/RlmC/RlmD family (COG2265; EC 2.1.1.35;EC 2.1.1.189;EC 2.1.1.190): BMF35_RS10300 (WP_047005865.1, 399 aa)
- TrmFO, Folate-dependent tRNA-U54 methylase TrmFO/GidA (COG1206; EC 2.1.1.74): BMF35_RS09425 (WP_047005717.1, 456 aa)
- TrmJ, tRNA-C32,U32 (ribose-2'-O)-methylase TrmJ or a related methyltransferase (COG0565; EC 2.1.1.200): BMF35_RS09160 (WP_047005674.1, 244 aa)
- CmoM, tRNA-U34 5-carboxymethoxyuridine methylase CmoM (COG2227; EC:2.1.1.-): BMF35_RS01795 (WP_047006670.1, 249 aa), BMF35_RS02515 (WP_156172116.1, 336 aa), BMF35_RS07960 (WP_047005490.1, 230 aa), BMF35_RS09580 (WP_052765898.1, 302 aa)
- TapT, tRNA-U47 aminocarboxypropyltransferase TapT (COG1187; EC:2.5.1.25): BMF35_RS08075 (WP_047006440.1, 250 aa), BMF35_RS09190 (WP_047005678.1, 183 aa)
- TrmL, tRNA(Leu) C34 or U34 (ribose-2'-O)-methylase TrmL, contains SPOUT domain (COG0219; EC 2.1.1.207): BMF35_RS01285 (WP_047006356.1, 151 aa)
- TruA, tRNA-U38,U39,U40 pseudouridine synthase TruA (COG0101; EC 5.4.99.12): BMF35_RS11945 (WP_047006121.1, 249 aa)
- TruB, tRNA-U55 pseudouridine synthase TruB (COG0130; EC 5.4.99.25): BMF35_RS00435 (WP_047006222.1, 355 aa)
Not found in this genome: MiaE (COG4445), TcdA (COG1179), Bud32 (COG3642), Pcc1 (COG2892), Trm11 (COG1041), MnmC (COG4121), QueD (COG0720), CCA1 (COG1746), Cgi121 (COG1617), Pus10 (COG1258), SEN2 (COG1676), SelU (COG2603), Tan1 (COG1818), Thg1 (COG4021), TiaS (COG1571), TmcA (COG1444), TmcAL (COG1323), Trl1 (COG5324), Trm5 (COG2520), Dcm (COG0270), CmoB (COG0500), TrmK (COG2384), TrmN6 (COG4123), TrmO (COG1720), TrmR (COG4122), TrmY (COG1901), Trm1 (COG1867), Trm10 (COG2419), Trm14 (COG0116), TruD (COG0585), Tyw1 (COG0731), Tyw3 (COG1590),  (COG2117)

Pathway or system: tRNA modification.
